EMBL GEMs Sulfitobacter noctilucae NB 68: Riboflavin metabolism
Organism: Sulfitobacter noctilucae NB 68
3 reactions and 4 genes.
The model file names no subsystems; reactions are grouped by the subsystem or pathway that their identifiers have in BiGG, VMH, KEGG or MetaCyc, so a group may be only a fragment of its pathway.

1. ACP1 FMN (ACP1_FMN), EC 3.1.3.2
   FMN + H2O -> Phosphate + Riboflavin  (cytosol)
   Genes: WP_025053266.1

2. GTP cyclohydrolase II (GTPCII)
   GTP + 3 H2O -> Formate + 2 H+ + Diphosphate + 2 5 Diamino 6 hydroxy 4 5 phosphoribosylamino pyrimidine  (cytosol)
   Genes: WP_025050175.1 or WP_025052375.1

3. Diaminohydroxyphosphoribosylaminopyrimidine deaminase (DHPPDA)
   H+ + H2O + 2 5 Diamino 6 hydroxy 4 5 phosphoribosylamino pyrimidine -> 5-Amino-6-(5'-phosphoribosylamino)uracil + Ammonium  (cytosol)
   Genes: WP_037971234.1